Coenzyme metabolism > tetrahydrofolate metabolism
Pisum sativum, MapMan bin assignment (PLAZA 5.0)

Identifier: 7.5
Parent bin: Coenzyme metabolism
Child terms with annotated genes: Coenzyme metabolism > tetrahydrofolate metabolism > p-aminobenzoate biosynthesis (3); Coenzyme metabolism > tetrahydrofolate metabolism > pterin biosynthesis (6); Coenzyme metabolism > tetrahydrofolate metabolism > bifunctional dihydropterin diphosphokinase and dihydropteroate synthase (1); Coenzyme metabolism > tetrahydrofolate metabolism > dihydrofolate synthetase (1); Coenzyme metabolism > tetrahydrofolate metabolism > dihydrofolate reductase (7); Coenzyme metabolism > tetrahydrofolate metabolism > folyl-polyglutamate synthetase (3); Coenzyme metabolism > tetrahydrofolate metabolism > tetrahydrofolate (THF) interconversions (10); Coenzyme metabolism > tetrahydrofolate metabolism > gamma-glutamyl hydrolase (GGH) (1); Coenzyme metabolism > tetrahydrofolate metabolism > tetrahydrofolate deformylase (PURU) (2)

Coenzyme metabolism > tetrahydrofolate metabolism > p-aminobenzoate biosynthesis (3):
Psat5g241800 Psat6g035520 Psat6g184480

Coenzyme metabolism > tetrahydrofolate metabolism > pterin biosynthesis (6):
Psat0s4107g0040 Psat3g149760 Psat4g204360 Psat5g004600 Psat3g027720 Psat2g074600

Coenzyme metabolism > tetrahydrofolate metabolism > bifunctional dihydropterin diphosphokinase and dihydropteroate synthase (1):
Psat2g131720

Coenzyme metabolism > tetrahydrofolate metabolism > dihydrofolate synthetase (1):
- Psat6g038640

Coenzyme metabolism > tetrahydrofolate metabolism > dihydrofolate reductase (7):
Psat0s3397g0080, Psat1g159160, Psat1g159400, Psat4g151880, Psat7g182040, Psat7g196200, Psat7g196240

Coenzyme metabolism > tetrahydrofolate metabolism > folyl-polyglutamate synthetase (3):
Psat5g128680, Psat6g118120, Psat7g258800

Coenzyme metabolism > tetrahydrofolate metabolism > tetrahydrofolate (THF) interconversions (10):
Psat0s864g0040, Psat1g100360, Psat3g022680, Psat3g110960, Psat5g181720, Psat5g229680, Psat6g042160, Psat6g101800, Psat6g114760, Psat6g238880

Coenzyme metabolism > tetrahydrofolate metabolism > gamma-glutamyl hydrolase (GGH) (1):
- Psat5g236280

Coenzyme metabolism > tetrahydrofolate metabolism > tetrahydrofolate deformylase (PURU) (2):
- Psat2g176960
- Psat3g203360
